Polypeptide chain elongation in Clavibacter zhangzhiyongii

Class: Protein biosynthesis. Proteins placed by automatic annotation (unreviewed entries).

Other members. Genes: efp (H9X71_09010, A0A7L7YZA1)
